# External stimuli response > damage

Organism: Chenopodium quinoa
Source: MapMan bin assignment (PLAZA 5.0)

External stimuli response > damage > elicitor peptide precursor (proPEP) (1):
- AUR62016274

External stimuli response > damage > Pep-elicitor peptide receptor kinase (PEPR) (3):
LOC110713318, AUR62000279, AUR62006627

Identifier: 26.8
Parent bin: External stimuli response
Child terms with annotated genes: External stimuli response > damage > elicitor peptide precursor (proPEP) (1); External stimuli response > damage > Pep-elicitor peptide receptor kinase (PEPR) (3)
